Target: Degs1
Organism: Mus musculus (translated from human by orthology)
Identifier: O09005
Protein name: Sphingolipid delta(4)-desaturase DES1

Regulation collected from pathway and interaction resources:
Egfr (Epidermal growth factor receptor) acts on Degs1 [HPRD, PhosphoPoint; PMID 9188692]
Foxp3 (Forkhead box protein P3) regulates transcription of Degs1 [HTRIdb; PMID 20554955]